# Mthfd2l
Organism: Rattus norvegicus (translated from human by orthology)
Identifier: D3ZUA0
Protein name: Bifunctional methylenetetrahydrofolate dehydrogenase/cyclohydrolase 2, mitochondrial

Regulation collected from pathway and interaction resources:
1. A0A0G2JSI8 regulates transcription of Mthfd2l [HTRIdb; PMID 20610535]